# Pantothenate and CoA biosynthesis - Microcystis sp. MC19
KEGG pathway miq00770
Organism: Microcystis sp. MC19 (Prokaryotes > Bacteria > Cyanobacteriota > Microcystis)
Projected from a reference pathway through KEGG orthologs, so not all of it need apply to this organism.
Only part of this genome's gene assignments is listed here.
Class: Metabolism > Metabolism of cofactors and vitamins

Coenzyme A biosynthesis, pantothenate => CoA (module M00120, complete in this genome)
(1) Pantothenate => D-4'-Phosphopantothenate. Reaction R03018.
(2) D-4'-Phosphopantothenate => (R)-4'-Phosphopantothenoyl-L-cysteine. CTP + D-4'-Phosphopantothenate + L-Cysteine <=> CMP + Diphosphate + (R)-4'-Phosphopantothenoyl-L-cysteine (R04231, EC 6.3.2.5). Catalysed by phosphopantothenoylcysteine decarboxylase / phosphopantothenate---cysteine ligase: B5D77_22350.
(3) (R)-4'-Phosphopantothenoyl-L-cysteine => Pantetheine 4'-phosphate. (R)-4'-Phosphopantothenoyl-L-cysteine <=> Pantetheine 4'-phosphate + CO2 (R03269, EC 4.1.1.36). Catalysed by phosphopantothenoylcysteine decarboxylase / phosphopantothenate---cysteine ligase: B5D77_22350.
(4) Pantetheine 4'-phosphate <=> Dephospho-CoA. ATP + Pantetheine 4'-phosphate <=> Diphosphate + Dephospho-CoA (R03035, EC 2.7.7.3). Catalysed by pantetheine-phosphate adenylyltransferase: B5D77_01180.
(5) Dephospho-CoA => CoA. Reaction R00130.

Further reactions
L-Valine <=> 3-Methyl-2-oxobutanoic acid. L-Valine + 2-Oxoglutarate <=> 3-Methyl-2-oxobutanoic acid + L-Glutamate (R01214, EC 2.6.1.42). Catalysed by branched-chain amino acid aminotransferase: B5D77_10935.
L-Aspartate => beta-Alanine. L-Aspartate <=> beta-Alanine + CO2 (R00489, EC 4.1.1.11). Catalysed by aspartate 1-decarboxylase: B5D77_01615.
3-Aminopropanal => beta-Alanine. 3-Aminopropanal + NAD+ + H2O <=> beta-Alanine + NADH + H+ (R00904, EC 1.2.1.3). Catalysed by aldehyde dehydrogenase (NAD+): B5D77_07320.
Pyruvate => (S)-2-Acetolactate. (S)-2-Acetolactate + CO2 <=> 2 Pyruvate (R00226, EC 2.2.1.6). Catalysed by acetolactate synthase I/II/III large subunit: B5D77_09385.

Modules complete in this genome
Valine/isoleucine biosynthesis, pyruvate => valine / 2-oxobutanoate => isoleucine (M00019)
Coenzyme A biosynthesis, pantothenate => CoA (M00120)
